EMBL GEMs Rickettsia helvetica C9P9: Murein Recycling
Organism: Rickettsia helvetica C9P9
20 reactions and 7 genes.
The model file names no subsystems; reactions are grouped by the subsystem or pathway that their identifiers have in BiGG, VMH, KEGG or MetaCyc, so a group may be only a fragment of its pathway.

1. GlcNAc-anhMurNAc transport in via proton symport (periplasm) (AGMt2pp)
   N-Acetyl-D-glucosamine(anhydrous)N-Acetylmuramic acid [periplasm] + H+ [periplasm] => N-Acetyl-D-glucosamine(anhydrous)N-Acetylmuramic acid [cytosol] + H+ [cytosol]
   Genes: WP_010423258.1

2. N-Acetyl-D-glucosamine(anhydrous)N-Acetylmuramyl beta -1,4-N-acetylglucosaminidase (AGMH)
   N-Acetyl-D-glucosamine(anhydrous)N-Acetylmuramic acid + H2O => N-Acetyl-D-glucosamine + 1,6-anhydrous-N-Acetylmuramate  (cytosol)
   Genes: WP_010421475.1

3. N-acetylglucosamine kinase (ACGAMK), EC 2.7.1.59
   N-Acetyl-D-glucosamine + ATP => N-Acetyl-D-glucosamine 6-phosphate + ADP + H+  (cytosol)

4. 1,6-anhydrous-N-Acetylmuramate kinase (ANHMK)
   1,6-anhydrous-N-Acetylmuramate + ATP + H2O => N-acetylmuramate 6-phosphate + ADP + H+  (cytosol)

5. Murein D,D-endopeptidase (murein4px4p) (periplasm) (MDDEP1pp)
   H2O + Two disacharide linked murein units, tetrapeptide corsslinked tetrapeptide (A2pm->D-ala) (middle of chain) => Two linked disacharide tetrapeptide murein units (uncrosslinked, middle of chain)  (periplasm)

6. Murein lytic transglycosylase (murein4p4p) (periplasm) (MLTGY1pp)
   Two linked disacharide tetrapeptide murein units (uncrosslinked, middle of chain) => 2 N-Acetyl-D-glucosamine(anhydrous)N-Acetylmuramyl-tetrapeptide  (periplasm)

7. GlcNAc-anhMurNAc tetrapeptide transport in via proton symport (periplasm) (AGM4Pt2pp)
   N-Acetyl-D-glucosamine(anhydrous)N-Acetylmuramyl-tetrapeptide [periplasm] + H+ [periplasm] => N-Acetyl-D-glucosamine(anhydrous)N-Acetylmuramyl-tetrapeptide [cytosol] + H+ [cytosol]
   Genes: WP_010423258.1

8. N-Acetyl-D-glucosamine(anhydrous)N-Acetylmuramyl-tetrapeptide amidase (AGM4PA)
   N-Acetyl-D-glucosamine(anhydrous)N-Acetylmuramyl-tetrapeptide + H2O => L-alanine-D-glutamate-meso-2,6-diaminoheptanedioate-D-alanine + N-Acetyl-D-glucosamine(anhydrous)N-Acetylmuramic acid  (cytosol)
   Genes: WP_010420845.1

9. Tetrapeptide L,D-carboxypeptidase (4PCP)
   L-alanine-D-glutamate-meso-2,6-diaminoheptanedioate-D-alanine + H2O => L-alanine-D-glutamate-meso-2,6-diaminoheptanedioate + D-Alanine  (cytosol)
   Genes: WP_010423235.1

10. UDP-N-acetylmuramate:L-alanyl-gamma-D-glutamyl-meso-diaminopimelate ligase (UM3PL)
   L-alanine-D-glutamate-meso-2,6-diaminoheptanedioate + ATP + UDP-N-acetylmuramate => ADP + H+ + Phosphate + UDP-N-acetylmuramoyl-L-alanyl-D-gamma-glutamyl-meso-2,6-diaminopimelate  (cytosol)

11. N-Acetyl-D-glucosamine(anhydrous)N-Acetylmuramyl-tetrapeptide L,D-carboxypeptidase (AGM4PCP)
   N-Acetyl-D-glucosamine(anhydrous)N-Acetylmuramyl-tetrapeptide + H2O => D-Alanine + N-Acetyl-D-glucosamine(anhydrous)N-Acetylmuramyl-tripeptide  (cytosol)
   Genes: WP_010423235.1

12. N-Acetyl-D-glucosamine(anhydrous)N-Acetylmuramyl-tripeptide amidase (AGM3PA)
   N-Acetyl-D-glucosamine(anhydrous)N-Acetylmuramyl-tripeptide + H2O => L-alanine-D-glutamate-meso-2,6-diaminoheptanedioate + N-Acetyl-D-glucosamine(anhydrous)N-Acetylmuramic acid  (cytosol)
   Genes: WP_010420845.1

13. N-Acetyl-D-glucosamine(anhydrous)N-Acetylmuramyl-tripeptide beta -1,4-N-acetylglucosaminidase (AGM3PH)
   N-Acetyl-D-glucosamine(anhydrous)N-Acetylmuramyl-tripeptide + H2O => N-Acetyl-D-glucosamine + 1,6-anhydrous-N-Acetylmuramyl-tripeptide  (cytosol)
   Genes: WP_010421475.1

14. Anhydrous-N-Acetylmuramyl-tripeptide amidase (AM3PA)
   1,6-anhydrous-N-Acetylmuramyl-tripeptide + H2O => L-alanine-D-glutamate-meso-2,6-diaminoheptanedioate + 1,6-anhydrous-N-Acetylmuramate  (cytosol)
   Genes: WP_010420845.1

15. N-Acetyl-D-glucosamine(anhydrous)N-Acetylmuramyl-tetrapeptide beta -1,4-N-acetylglucosaminidase (AGM4PH)
   N-Acetyl-D-glucosamine(anhydrous)N-Acetylmuramyl-tetrapeptide + H2O => N-Acetyl-D-glucosamine + 1,6-anhydrous-N-Acetylmuramyl-tetrapeptide  (cytosol)
   Genes: WP_010421475.1

16. Anhydrous-N-Acetylmuramyl-tetrapeptide amidase (AM4PA)
   1,6-anhydrous-N-Acetylmuramyl-tetrapeptide + H2O => L-alanine-D-glutamate-meso-2,6-diaminoheptanedioate-D-alanine + 1,6-anhydrous-N-Acetylmuramate  (cytosol)
   Genes: WP_010420845.1

17. Anhydrous-N-Acetylmuramyl-tetrapeptide L,D-carboxypeptidase (AM4PCP)
   1,6-anhydrous-N-Acetylmuramyl-tetrapeptide + H2O => D-Alanine + 1,6-anhydrous-N-Acetylmuramyl-tripeptide  (cytosol)
   Genes: WP_010423235.1

18. Murein L,D-endopeptidase (murein5px3p) (periplasm) (MLDEP2pp)
   H2O + Two disacharide linked murein units, pentapeptide corsslinked tripeptide (A2pm->A2pm) (middle of chain) => Two linked disacharide pentapeptide and tripeptide murein units (uncrosslinked, middle of chain)  (periplasm)
   Genes: WP_010423213.1 or WP_010423242.1 or WP_010423621.1

19. Murein lytic transglycosylase (murein4p3p) (periplasm) (MLTGY2pp)
   Two linked disacharide tetrapeptide and tripeptide murein units (uncrosslinked, middle of chain) => N-Acetyl-D-glucosamine(anhydrous)N-Acetylmuramyl-tripeptide + N-Acetyl-D-glucosamine(anhydrous)N-Acetylmuramyl-tetrapeptide  (periplasm)

20. GlcNAc-anhMurNAc tripeptide transport in via proton symport (periplasm) (AGM3Pt2pp)
   N-Acetyl-D-glucosamine(anhydrous)N-Acetylmuramyl-tripeptide [periplasm] + H+ [periplasm] => N-Acetyl-D-glucosamine(anhydrous)N-Acetylmuramyl-tripeptide [cytosol] + H+ [cytosol]
   Genes: WP_010423258.1